Organism: archaeon GW2011 AR15, genome GCA_000830295.1 (Other_Archaea); 1 of 10 orthologous groups of one pathway present.

- MetK, S-adenosylmethionine synthetase (COG0192; EC 2.5.1.6): QT06_C0001G1136 (AJF61962.1, 388 aa)
  L-methionine + ATP + H2O = S-adenosyl-L-methionine + phosphate + diphosphate
Not found in this genome: ThrA (COG0460), MetA (COG1897), MetC (COG0626), MET2 (COG2021), MET17 (COG2873), MetE (COG0620), MetH1 (COG0646), MetH2 (COG1410), MetK2 (COG1812)

Pathway or system: Methionine biosynthesis.
